Organism: Rhodobium orientis. Proteins placed by automatic annotation (unreviewed entries).

Sub-pathway: (S)-ureidoglycolate from allantoate (aminidohydrolase route)
Step 1 of 1: allantoicase (EC 3.5.3.4). Genes: alc (CH339_17060, A0A327JQJ3)
  allantoate + H2O = (S)-ureidoglycolate + urea [RHEA:11016]

Pathway: (S)-allantoin degradation (nitrogen metabolism) in Rhodobium orientis.
